MapMan bin: Solute transport > carrier-mediated transport > MOP superfamily > MATE family > metabolite transporter (DTX)
Species: Beta vulgaris
Database: MapMan bin assignment (PLAZA 5.0)
Identifier: 24.2.4.1.1
Parent bin: Solute transport > carrier-mediated transport > MOP superfamily > MATE family

Genes assigned to this bin (41):
EL10Ac8g18372, EL10Ac6g14803, EL10Ac9g22879, EL10Ac1g01081, EL10Ac7g17702, EL10Ac6g13804, EL10Ac5g10518, EL10Ac6g14268, EL10Ac3g05692, EL10Ac6g14270, EL10Ac4g09218, EL10Ac1g01804, EL10Ac4g09211, EL10Ac6g15755, EL10Ac5g11500, EL10Ac6g13803, EL10Ac1g02300, EL10Ac5g11658, EL10Ac1g00394, EL10Ac8g19568, EL10Ac4g09214, EL10Ac7g17704, EL10Ac6g14801, EL10Ac3g05442, EL10Ac6g15052,
EL10Ac6g14802, EL10Ac5g12643, EL10Ac4g09216, EL10Ac7g17076, EL10Ac8g18955, EL10Ac1g00060, EL10Ac4g08205, EL10Ac4g08209, EL10Ac8g20042, EL10Ac1g01113, EL10Ac4g08208, EL10Ac7g17703, EL10Ac6g14799, EL10Ac6g13137, EL10Ac5g11507, EL10Ac5g12727
